Oxidative Phosphorylation in Pseudoruegeria aquimaris CECT 7680
Subsystem of EMBL GEMs Pseudoruegeria aquimaris CECT 7680, a genome-scale metabolic model of Pseudoruegeria aquimaris CECT 7680. It holds 16 reactions and 19 genes.
The model file names no subsystems; reactions are grouped by the subsystem or pathway that their identifiers have in BiGG, VMH, KEGG or MetaCyc, so a group may be only a fragment of its pathway.

1. Glycerol-3-phosphate dehydrogenase (ubiquinone-8) (G3PD5)
   Glycerol 3-phosphate + Ubiquinone-8 => Dihydroxyacetone phosphate + Ubiquinol-8  (cytosol)
   Genes: WP_085869275.1

2. Glucose dehydrogenase (ubiquinone-8 as acceptor) (periplasm) (GLCDpp)
   Ubiquinone-8 [cytosol] + D-Glucose [periplasm] + H2O [periplasm] => Ubiquinol-8 [cytosol] + D-Gluconate [periplasm] + H+ [periplasm]
   Genes: WP_085867164.1

3. L-Lactate dehydrogenase (ubiquinone) (L_LACD2), EC 1.1.2.3
   L-Lactate + Ubiquinone-8 => Pyruvate + Ubiquinol-8  (cytosol)
   Genes: WP_085866953.1 or WP_085869998.1

4. L-Lactate dehydrogenase (menaquinone) (L_LACD3), EC 1.1.2.3
   L-Lactate + Menaquinone 8 => Menaquinol 8 + Pyruvate  (cytosol)
   Genes: WP_085866953.1 or WP_085869998.1

5. NADPH Quinone Reductase (Ubiquinone-8) (NADPHQR2)
   H+ + Nicotinamide adenine dinucleotide phosphate - reduced + Ubiquinone-8 => Nicotinamide adenine dinucleotide phosphate + Ubiquinol-8  (cytosol)
   Genes: WP_085867899.1 or WP_085868628.1

6. NADPH Quinone Reductase (Menaquinone-8) (NADPHQR3)
   H+ + Menaquinone 8 + Nicotinamide adenine dinucleotide phosphate - reduced => Menaquinol 8 + Nicotinamide adenine dinucleotide phosphate  (cytosol)
   Genes: WP_085868628.1

7. NAD transhydrogenase (NADTRHD), EC 1.6.1.3
   Nicotinamide adenine dinucleotide + Nicotinamide adenine dinucleotide phosphate - reduced => Nicotinamide adenine dinucleotide - reduced + Nicotinamide adenine dinucleotide phosphate  (cytosol)
   Genes: WP_085867784.1 and WP_085867785.1

8. Nitrite Reductase (NADH) (NTRIR2x), EC 1.7.1.4
   5 H+ + 3 Nicotinamide adenine dinucleotide - reduced + Nitrite => 2 H2O + 3 Nicotinamide adenine dinucleotide + Ammonium  (cytosol)
   Genes: WP_085866973.1 and WP_085866974.1

9. QRr
   H+ + Nicotinamide adenine dinucleotide phosphate - reduced + Ubiquinone => Nicotinamide adenine dinucleotide phosphate + Ubiquinol  (cytosol)
   Genes: WP_085868346.1

10. NAD(P) transhydrogenase (THD2), EC 1.6.1.1
   Nicotinamide adenine dinucleotide - reduced [cytosol] + Nicotinamide adenine dinucleotide phosphate [cytosol] + 2 H+ [extracellular space] => 2 H+ [cytosol] + Nicotinamide adenine dinucleotide [cytosol] + Nicotinamide adenine dinucleotide phosphate - reduced [cytosol]
   Genes: WP_085867784.1 and WP_085867785.1

11. NAD(P) transhydrogenase (periplasm) (THD2pp), EC 1.6.1.1
   Nicotinamide adenine dinucleotide - reduced [cytosol] + Nicotinamide adenine dinucleotide phosphate [cytosol] + 2 H+ [periplasm] => 2 H+ [cytosol] + Nicotinamide adenine dinucleotide [cytosol] + Nicotinamide adenine dinucleotide phosphate - reduced [cytosol]
   Genes: WP_085867784.1 and WP_085867785.1

12. Thioredoxin reductase (NADPH) (TRDR), EC 1.8.1.9
   H+ + Nicotinamide adenine dinucleotide phosphate - reduced + Oxidized thioredoxin => Nicotinamide adenine dinucleotide phosphate + Reduced thioredoxin  (cytosol)
   Genes: WP_085867121.1 or WP_085868635.1 or WP_085869062.1 or (WP_085867121.1 and WP_085867574.1) or (WP_085867121.1 and WP_085869062.1)

13. CYO1a
   2 H+ [cytosol] + 2 Ferricytochrome c [cytosol] + Ubiquinol [cytosol] => 2 H+ [extracellular space] + 2 Ferrocytochrome c C42H53FeN8O6S2 [cytosol] + Ubiquinone [cytosol]

14. CYO1b
   0.5 O2 + 2 Ferrocytochrome c C42H53FeN8O6S2 => H2O + 2 Ferricytochrome c  (cytosol)
   Genes: WP_085868212.1 and WP_085869578.1 and WP_085869579.1 and WP_085869582.1

15. Dimethyl sulfoxide reductase (Demethylmenaquinol 8) (DMSOR2e)
   2-Demethylmenaquinol 8 [cytosol] + Dimethyl sulfoxide [extracellular space] => 2-Demethylmenaquinone 8 [cytosol] + Dimethyl sulfide [extracellular space] + H2O [extracellular space]

16. NADPH Quinone Reductase (2-Demethylmenaquinone-8) (NADPHQR4)
   2-Demethylmenaquinone 8 + H+ + Nicotinamide adenine dinucleotide phosphate - reduced => 2-Demethylmenaquinol 8 + Nicotinamide adenine dinucleotide phosphate  (cytosol)
   Genes: WP_085868628.1

Genes: WP_085868212.1, WP_085869578.1, WP_085869579.1, WP_085869582.1, WP_085869275.1, WP_085867164.1, WP_085866953.1, WP_085869998.1, WP_085867899.1, WP_085868628.1, WP_085867784.1, WP_085867785.1, WP_085866973.1, WP_085866974.1, WP_085868346.1, WP_085867121.1, WP_085868635.1, WP_085869062.1, WP_085867574.1